iMB155 (Luthey-Schulten-Lab/Minimal_Cell): Transport, extracellular
Organism: synthetic bacterium JCVI-Syn3A
22 reactions and 6 genes.
The model file names no subsystems; reactions are grouped by the subsystem or pathway that their identifiers have in BiGG, VMH, KEGG or MetaCyc, so a group may be only a fragment of its pathway.

1. L lactate reversible transport via proton symport (L_LACt2r)
   H+ [cytosol] + L-Lactate [cytosol] <-> H+ [extracellular space] + L-Lactate [extracellular space]

2. PYRt2r
   H+ [cytosol] + Pyruvate [cytosol] <-> H+ [extracellular space] + Pyruvate [extracellular space]

3. Glycerol transport via channel (GLYCt)
   Glycerol [extracellular space] <-> Glycerol [cytosol]

4. Acetaldehyde reversible transport (ACALDt)
   Acetaldehyde [cytosol] <-> Acetaldehyde [extracellular space]

5. Formate transport via diffusion (FORt)
   Formate [extracellular space] <-> Formate [cytosol]

6. NACabc
   ATP [cytosol] + H2O [cytosol] + Nicotinate [extracellular space] -> ADP [cytosol] + H+ [cytosol] + Nicotinate [cytosol] + Phosphate [cytosol]
   Genes: MMSYN1_0641 and MMSYN1_0642 and MMSYN1_0643 and MMSYN1_0314

7. GUAt2
   Guanine [extracellular space] + H+ [extracellular space] -> Guanine [cytosol] + H+ [cytosol]

8. Adenine transport in via proton symport (ADEt2)
   Adenine [extracellular space] + H+ [extracellular space] -> Adenine [cytosol] + H+ [cytosol]

9. Sodium transport (uniport) (NAt)
   Sodium [extracellular space] -> Sodium [cytosol]

10. NAt3
   H+ [extracellular space] + Sodium [cytosol] -> H+ [cytosol] + Sodium [extracellular space]

11. Proton diffusion (Ht)
   H+ [extracellular space] -> H+ [cytosol]

12. L arganine reversible transport via proton symport (ARGt2r)
   L-Arginine [extracellular space] + H+ [extracellular space] -> L-Arginine [cytosol] + H+ [cytosol]
   Genes: MMSYN1_0876 or MMSYN1_0878

13. L cysteine reversible transport via proton symport (CYSt2r)
   L-Cysteine [extracellular space] + H+ [extracellular space] -> L-Cysteine [cytosol] + H+ [cytosol]
   Genes: MMSYN1_0876 or MMSYN1_0878

14. Glycine reversible transport via proton symport (GLYt2r)
   Glycine [extracellular space] + H+ [extracellular space] -> Glycine [cytosol] + H+ [cytosol]
   Genes: MMSYN1_0876 or MMSYN1_0878

15. L alanine reversible transport via proton symport (ALAt2r)
   L-Alanine [extracellular space] + H+ [extracellular space] -> L-Alanine [cytosol] + H+ [cytosol]
   Genes: MMSYN1_0876 or MMSYN1_0878

16. L glutamine reversible transport via proton symport (GLNt2r)
   L-Glutamine [extracellular space] + H+ [extracellular space] -> L-Glutamine [cytosol] + H+ [cytosol]
   Genes: MMSYN1_0876 or MMSYN1_0878

17. L lysine reversible transport via proton symport (LYSt2r)
   H+ [extracellular space] + L-Lysine [extracellular space] -> H+ [cytosol] + L-Lysine [cytosol]
   Genes: MMSYN1_0876 or MMSYN1_0878

18. L proline reversible transport via proton symport (PROt2r)
   H+ [extracellular space] + L-Proline [extracellular space] -> H+ [cytosol] + L-Proline [cytosol]
   Genes: MMSYN1_0876 or MMSYN1_0878

19. L methionine reversible transport via proton symport (METt2r)
   H+ [extracellular space] + L-Methionine [extracellular space] -> H+ [cytosol] + L-Methionine [cytosol]
   Genes: MMSYN1_0876 or MMSYN1_0878

20. O2 transport  diffusion (O2t)
   O2 [extracellular space] <-> O2 [cytosol]

21. CO2 transporter via diffusion (CO2t)
   CO2 [extracellular space] <-> CO2 [cytosol]

22. H2O transport via diffusion (H2Ot)
   H2O [extracellular space] <-> H2O [cytosol]